One subsystem of EMBL GEMs Lactobacillus pasteurii DSM 23907 CRBIP 24 76 type strain CRBIP 24 76, a genome-scale metabolic model of Lactobacillus pasteurii DSM 23907 CRBIP 24 76 type strain CRBIP 24 76: 3 reactions and 5 genes.
The model file names no subsystems; reactions are grouped by the subsystem or pathway that their identifiers have in BiGG, VMH, KEGG or MetaCyc, so a group may be only a fragment of its pathway.

reaction | equation | compartment | EC | gene rule | PMID
FMN reductase  NADPH dependent | FMN + H+ + Nicotinamide adenine dinucleotide phosphate - reduced => Nicotinamide adenine dinucleotide phosphate + Flavin mononucleotide reduced | cytosol | - | WP_009559022.1 | -
Menaquinol oxidase  71 protons | 2 H+ [cytosol] + 0.5 O2 [cytosol] + Menaquinol 7 [cytosol] => H2O [cytosol] + 2 H+ [extracellular space] + Menaquinone 7 [cytosol] | several | - | WP_009558856.1 and WP_009558857.1 | -
NADH dehydrogenase  Menaquinone 7  no proton | H+ + Nicotinamide adenine dinucleotide - reduced + Menaquinone 7 => Nicotinamide adenine dinucleotide + Menaquinol 7 | cytosol | - | WP_009558851.1 or WP_009559419.1 | -

Subsystem: Membrane bioenergetics